L-methionine biosynthesis via salvage pathway in Flexistipes sinusarabici DSM 4947

Class: Amino-acid biosynthesis. Proteins placed by automatic annotation (unreviewed entries).

Sub-pathway: L-methionine from S-methyl-5-thio-alpha-D-ribose 1-phosphate
Step 1 of 6: S-methyl-5-thioribose-1-phosphate isomerase (EC 5.3.1.23). Genes: mtnA (Flexsi_2097, F8E5F9)
  5-(methylsulfanyl)-alpha-D-ribose 1-phosphate = 5-(methylsulfanyl)-D-ribulose 1-phosphate [RHEA:19989]
